Organism: BD1-7 clade bacterium. Proteins placed by automatic annotation (unreviewed entries).

Sub-pathway: L-glutamate 5-semialdehyde from L-glutamate
Step 1 of 2: glutamate 5-kinase (EC 2.7.2.11). Genes: proB (OPDIPICF_02947, A0A5S9QWC7)
  L-glutamate + ATP = L-glutamyl 5-phosphate + ADP [RHEA:14877]
Step 2 of 2: glutamate-5-semialdehyde dehydrogenase (EC 1.2.1.41). Genes: proA (OPDIPICF_03043, A0A5S9QWS8)
  L-glutamate 5-semialdehyde + phosphate + NADP(+) = L-glutamyl 5-phosphate + NADPH + H(+) [RHEA:19541]

Sub-pathway: L-proline from L-glutamate 5-semialdehyde
Step 1 of 1: pyrroline-5-carboxylate reductase (EC 1.5.1.2). Genes: proC (OPDIPICF_01778, A0A5S9QE08)
  L-proline + NAD(+) = (S)-1-pyrroline-5-carboxylate + NADH + 2 H(+) [RHEA:14105]
  L-proline + NADP(+) = (S)-1-pyrroline-5-carboxylate + NADPH + 2 H(+) [RHEA:14109]

Pathway: L-proline biosynthesis (amino-acid biosynthesis) in BD1-7 clade bacterium.
